AMP biosynthesis via de novo pathway in Bifidobacterium minimum

Class: Purine metabolism. Proteins placed by automatic annotation (unreviewed entries).

Sub-pathway: AMP from IMP
Step 1 of 2: adenylosuccinate synthase (EC 6.3.4.4). Genes: purA (BMIN_1305, A0A087BSP0)
  IMP + L-aspartate + GTP = N(6)-(1,2-dicarboxyethyl)-AMP + GDP + phosphate + 2 H(+) [RHEA:15753]
